Complex: Predicted complex APBA1-ARHGEF26-CASK-CRB3 and others
Organism: Homo sapiens
Complex Portal accession: CPX-25244

Components:
LIN7A (Protein lin-7 homolog A, UniProt O14910)
CASK (Peripheral plasma membrane protein CASK, UniProt O14936)
DLG4 (MAGUK scaffold protein DLG4, UniProt P78352)
APBA1 (Amyloid-beta A4 precursor protein-binding family A member 1, UniProt Q02410)
DLG1 (MAGUK scaffold protein DLG1, UniProt Q12959)
MPP3 (MAGUK p55 subfamily member 3, UniProt Q13368)
MPP2 (MAGUK p55 subfamily member 2, UniProt Q14168)
KIF26B (Kinesin-like protein KIF26B, UniProt Q2KJY2)
MPP7 (MAGUK p55 subfamily member 7, UniProt Q5T2T1)
PXDC1 (PX domain-containing protein 1, UniProt Q5TGL8)
ARHGEF26 (Rho guanine nucleotide exchange factor 26, UniProt Q96DR7)
CRB3 (Protein crumbs homolog 3, UniProt Q9BUF7)
LIN7B (Protein lin-7 homolog B, UniProt Q9HAP6)
LIN7C (Protein lin-7 homolog C, UniProt Q9NUP9)
PALS2 (Protein PALS2, UniProt Q9NZW5)

hu.MAP: huMAP3_08198.1
Evidence: machine learning method evidence used in automatic assertion (ECO:0008004)